Molybdopterin biosynthesis in Anaerobacillus alkalidiazotrophicus

Class: Cofactor biosynthesis. Proteins placed by automatic annotation (unreviewed entries).

Member: molybdopterin molybdotransferase (EC 2.10.1.1). Genes: BKP45_12860 (A0A1S2M5N1)
  adenylyl-molybdopterin + molybdate = Mo-molybdopterin + AMP + H(+) [RHEA:35047]
Member: GTP 3',8-cyclase (EC 4.1.99.22). Genes: moaA (BKP45_10455, A0A1S2M8U1)
  GTP + AH2 + S-adenosyl-L-methionine = (8S)-3',8-cyclo-7,8-dihydroguanosine 5'-triphosphate + 5'-deoxyadenosine + L-methionine + A + H(+) [RHEA:49576]
Member: cyclic pyranopterin monophosphate synthase (EC 4.6.1.17). Genes: moaC (BKP45_20860, A0A1S2LYZ5)
  (8S)-3',8-cyclo-7,8-dihydroguanosine 5'-triphosphate = cyclic pyranopterin phosphate + diphosphate [RHEA:49580]
Other members. Genes: BKP45_12875 (A0A1S2M175)
